Isopentenyl diphosphate biosynthesis via mevalonate pathway in Fusarium verticillioides 7600

Class: Isoprenoid biosynthesis. Proteins placed by automatic annotation (unreviewed entries).

Sub-pathway: isopentenyl diphosphate from (R)-mevalonate
Step 1 of 3: mevalonate kinase (EC 2.7.1.36). Genes: FVEG_04521 (W7LW42)
  (R)-mevalonate + ATP = (R)-5-phosphomevalonate + ADP + H(+) [RHEA:17065]
Step 2 of 3: phosphomevalonate kinase (EC 2.7.4.2). Genes: FVEG_06354 (W7MDH1)
  (R)-5-phosphomevalonate + ATP = (R)-5-diphosphomevalonate + ADP [RHEA:16341]
Step 3 of 3: diphosphomevalonate decarboxylase (EC 4.1.1.33). Genes: FVEG_03163 (W7LNI7)
  (R)-5-diphosphomevalonate + ATP = isopentenyl diphosphate + ADP + CO2 + phosphate [RHEA:23732]

Not placed at a step:
Other members. Genes: FVEG_08863 (W7ME92), FVEG_13991 (A0A139YBS2)
